Organism: Streptomyces turgidiscabies Car8. Proteins placed by automatic annotation (unreviewed entries).

Sub-pathway: cob(II)yrinate a,c-diamide from precorrin-2 (aerobic route)
Step 9 of 10: hydrogenobyrinic acid a,c-diamide synthase (glutamine-hydrolyzing) (EC 6.3.5.9). Genes: cobB (STRTUCAR8_02693, L7FEB4)
  hydrogenobyrinate + 2 L-glutamine + 2 ATP + 2 H2O = hydrogenobyrinate a,c-diamide + 2 L-glutamate + 2 ADP + 2 phosphate + 2 H(+) [RHEA:12544]

Sub-pathway: cob(II)yrinate a,c-diamide from sirohydrochlorin (anaerobic route)
Step 6 of 10: cobalt-precorrin-5B (C(1))-methyltransferase (EC 2.1.1.195). Genes: cbiD (STRTUCAR8_05091, L7FIK1)
  Co-precorrin-5B + S-adenosyl-L-methionine = Co-precorrin-6A + S-adenosyl-L-homocysteine [RHEA:26285]

Sub-pathway: adenosylcobalamin from cob(II)yrinate a,c-diamide
Step 2 of 7: corrinoid adenosyltransferase (EC 2.5.1.17). Genes: STRTUCAR8_07527 (L7EVK3)
  2 cob(II)alamin + reduced [electron-transfer flavoprotein] + 2 ATP = 2 adenosylcob(III)alamin + 2 triphosphate + oxidized [electron-transfer flavoprotein] + 3 H(+) [RHEA:28671]
  2 cob(II)yrinate a,c diamide + reduced [electron-transfer flavoprotein] + 2 ATP = 2 adenosylcob(III)yrinate a,c-diamide + 2 triphosphate + oxidized [electron-transfer flavoprotein] + 3 H(+) [RHEA:11528]
Step 5 of 7: adenosylcobinamide-phosphate guanylyltransferase (EC 2.7.7.62); adenosylcobinamide kinase (EC 2.7.1.156). Genes: cobU (STRTUCAR8_03061, L7F566)
  adenosylcob(III)inamide phosphate + GTP + H(+) = adenosylcob(III)inamide-GDP + diphosphate [RHEA:22712]
  adenosylcob(III)inamide + GTP = adenosylcob(III)inamide phosphate + GDP + H(+) [RHEA:15765]
  adenosylcob(III)inamide + ATP = adenosylcob(III)inamide phosphate + ADP + H(+) [RHEA:15769]
Step 7 of 7: adenosylcobinamide-GDP ribazoletransferase (EC 2.7.8.26). Genes: cobS (STRTUCAR8_03066, L7FJX9)
  alpha-ribazole 5'-phosphate + adenosylcob(III)inamide-GDP = adenosylcob(III)alamin 5'-phosphate + GMP + H(+) [RHEA:23560]
  alpha-ribazole + adenosylcob(III)inamide-GDP = adenosylcob(III)alamin + GMP + H(+) [RHEA:16049]

Not placed at a step:
Other members. Genes: cobI (STRTUCAR8_02694, L7FE25), cobJ (STRTUCAR8_02698, L7FED6), cobQ (STRTUCAR8_02689, L7FED8), cbiE_2 (STRTUCAR8_02697, L7FEK9), cobD (STRTUCAR8_02688, L7FEY3), cbiE_1 (STRTUCAR8_02278, L7FHD9), cobH (STRTUCAR8_05077, L7FIN9), cobK (STRTUCAR8_05090, L7FIP9)

Pathway: adenosylcobalamin biosynthesis (cofactor biosynthesis) in Streptomyces turgidiscabies Car8.
